MapMan bin: Vesicle trafficking > post-Golgi trafficking > clathrin coated vesicle (CCV) machinery > TPLATE cargo co-adaptor complex > component EH
Species: Citrus clementina
Database: MapMan bin assignment (PLAZA 5.0)
Identifier: 22.3.1.7.7
Parent bin: Vesicle trafficking > post-Golgi trafficking > clathrin coated vesicle (CCV) machinery > TPLATE cargo co-adaptor complex

Genes assigned to this bin (2):
- LOC18037632 (intersectin-2)
- LOC18040597 (epidermal growth factor receptor substrate 15)
